Glycerolipid metabolism - Xenorhabdus griffiniae
KEGG pathway xgr00561
Organism: Xenorhabdus griffiniae (Prokaryotes > Bacteria > Enterobacteria > Xenorhabdus)
Genes are placed on KEGG's reference pathway by orthology. The organism may not use every step.
Only part of this genome's gene assignments is listed here.
Class: Metabolism > Lipid metabolism

## Reactions
sn-Glycerol 3-phosphate => 1-Acyl-sn-glycerol 3-phosphate. sn-Glycerol 3-phosphate + Acyl-CoA <=> 1-Acyl-sn-glycerol 3-phosphate + CoA (R00851, EC 2.3.1.15). Catalysed by glycerol-3-phosphate O-acyltransferase: plsB (QL128_03400).
1-Acyl-sn-glycerol 3-phosphate => Phosphatidate. Phosphatidate + CoA <=> 1-Acyl-sn-glycerol 3-phosphate + Acyl-CoA (R02241, EC 2.3.1.51). Catalysed by 1-acyl-sn-glycerol-3-phosphate acyltransferase: QL128_18590.
Glycerol => sn-Glycerol 3-phosphate. ATP + Glycerol <=> ADP + sn-Glycerol 3-phosphate (R00847, EC 2.7.1.30). Catalysed by glycerol kinase: glpK (QL128_20360).
Acyl phosphate + sn-Glycerol 3-phosphate => 1-Acyl-sn-glycerol 3-phosphate. Acyl phosphate + sn-Glycerol 3-phosphate <=> 1-Acyl-sn-glycerol 3-phosphate + Orthophosphate (R12241, EC 2.3.1.275). Catalysed by acyl phosphate:glycerol-3-phosphate acyltransferase: plsY (QL128_18500).
1,2-Diacyl-sn-glycerol => Phosphatidate. ATP + 1,2-Diacyl-sn-glycerol <=> ADP + Phosphatidate (R02240, EC 2.7.1.107). Catalysed by diacylglycerol kinase (ATP): QL128_03405.
Glycerol <=> Glycerone. Glycerol + NAD+ <=> Glycerone + NADH + H+ (R01034, EC 1.1.1.6). Catalysed by glycerol dehydrogenase: QL128_01955.
D-Glyceraldehyde <=> D-Glycerate. D-Glyceraldehyde + NAD+ + H2O <=> D-Glycerate + NADH + H+ (R01752, EC 1.2.1.3). Catalysed by aldehyde dehydrogenase (NAD+): QL128_04230.
D-Glycerate => 2-Phospho-D-glycerate. D-Glycerate + ATP <=> 2-Phospho-D-glycerate + ADP (R08572, EC 2.7.1.165). Catalysed by glycerate 2-kinase: QL128_02065.
Acyl-[acyl-carrier protein] => Acyl phosphate. Acyl-[acyl-carrier protein] + Orthophosphate <=> Acyl phosphate + Acyl-carrier protein (R12240, EC 2.3.1.274). Catalysed by phosphate acyltransferase: plsX (QL128_07625).
